Transport in Sulfurimonas gotlandica GD1
Subsystem of EMBL GEMs Sulfurimonas gotlandica GD1, a genome-scale metabolic model of Sulfurimonas gotlandica GD1. It holds 30 reactions and 24 genes.
The model file names no subsystems; reactions are grouped by the subsystem or pathway that their identifiers have in BiGG, VMH, KEGG or MetaCyc, so a group may be only a fragment of its pathway.

- H+ [extracellular space] + 2-Phosphoglycolate [extracellular space] ⇌ 2-Phosphoglycolate [cytosol] + H+ [cytosol]. 2 Phosphoglycolate transport inout via proton symport, no gene assigned.
- Cadmium [cytosol] + H+ [extracellular space] + Potassium [extracellular space] → H+ [cytosol] + Potassium [cytosol] + Cadmium [extracellular space]. Cadminum transport out via antiport, no gene assigned.
- Citrate [extracellular space] + H+ [extracellular space] + Nickel [extracellular space] → Citrate [cytosol] + H+ [cytosol] + Nickel [cytosol]. Citrate transport in via Ni complex, no gene assigned.
- Co2+ [cytosol] ⇌ Co2+ [extracellular space]. Cobalt (Co+2) transport via diffusion (extracellular to cytoplasm), no gene assigned.
- Cytosine [extracellular space] + H+ [extracellular space] → Cytosine [cytosol] + H+ [cytosol]. Cytosine transport in via proton symport, no gene assigned.
- ATP [cytosol] + Cu2+ [cytosol] + H2O [cytosol] → ADP [cytosol] + H+ [cytosol] + Phosphate [cytosol] + Cu2+ [extracellular space]. Copper export via ATPase (EC 3.6.3.4), encoded by WP_081444040.1.
- Cys-Gly [extracellular space] + H+ [extracellular space] → Cys-Gly [cytosol] + H+ [cytosol]. Cys Gly transport in via symport, no gene assigned.
- Dodecanoate (n-C12:0) [periplasm] + H+ [periplasm] → Dodecanoate (n-C12:0) [cytosol] + H+ [cytosol]. Dodecanoate transport via proton symport, no gene assigned.
- ATP [cytosol] + H2O [cytosol] + Fe2+ [extracellular space] → ADP [cytosol] + Fe2+ [cytosol] + H+ [cytosol] + Phosphate [cytosol]. Iron (II) transport via ABC system, encoded by WP_008334962.1 or WP_008339494.1.
- ATP [cytosol] + H2O [cytosol] + 2 Citrate [extracellular space] + Fe3+ [extracellular space] → ADP [cytosol] + 2 Citrate [cytosol] + Fe3+ [cytosol] + H+ [cytosol] + Phosphate [cytosol]. Iron  III  dicitrate transport via ABC system, encoded by WP_008335466.1 and WP_008336503.1.
- Formate [extracellular space] + H+ [extracellular space] → Formate [cytosol] + H+ [cytosol]. Formate transport in via proton symport, encoded by WP_008335625.1.
- Fumarate [extracellular space] + H+ [extracellular space] ⇌ Fumarate [cytosol] + H+ [cytosol]. Fumarate reversible transport via symport, encoded by WP_008337337.1.
- Phosphoenolpyruvate [cytosol] + Galactitol [extracellular space] → Galactitol 1-phosphate [cytosol] + Pyruvate [cytosol]. Galactitol transport via PEP:Pyr PTS, no gene assigned.
- H+ [periplasm] + Hexadecanoate (n-C16:0) [periplasm] → H+ [cytosol] + Hexadecanoate (n-C16:0) [cytosol]. Hexadecanoate transport via proton symport, encoded by WP_008336941.1 or WP_008338764.1.
- H+ [extracellular space] + 4-Hydroxyphenylacetate [extracellular space] ⇌ H+ [cytosol] + 4-Hydroxyphenylacetate [cytosol]. Ydroxyphenylacetate transport in via proton symporter, no gene assigned.
- L-Lactate [cytosol] + Sodium [cytosol] + 2 H+ [extracellular space] + L-Malate [extracellular space] → 2 H+ [cytosol] + L-Malate [cytosol] + L-Lactate [extracellular space] + Sodium [extracellular space]. Malate HNa lactate antiporter, encoded by WP_008335170.1.
- H+ [extracellular space] + L-Malate [extracellular space] ⇌ H+ [cytosol] + L-Malate [cytosol]. L malate reversible transport via proton symport, encoded by WP_008337337.1.
- Magnesium [extracellular space] → Magnesium [cytosol]. Magnesium transport in/out via permease (no H+), encoded by WP_008335597.1 or WP_008335789.1 or WP_008336892.1.
- ATP [cytosol] + H2O [cytosol] + Mn2+ [extracellular space] → ADP [cytosol] + H+ [cytosol] + Mn2+ [cytosol] + Phosphate [cytosol]. Manganese transport via ABC system (EC 3.6.3.35), encoded by WP_008335810.1 and WP_008336766.1 and WP_008340965.1.
- H+ [periplasm] + Ammonium [periplasm] → H+ [cytosol] + Ammonium [cytosol]. Ammonia ireversible transport (periplasm), encoded by WP_008341337.1.
- H+ [extracellular space] + Nitrate [extracellular space] → H+ [cytosol] + Nitrate [cytosol]. Nitrate transport in via proton symport, encoded by WP_008339934.1.
- H+ [periplasm] + Undecaprenyl diphosphate galactose-rhamnose-mannose-abequose-acetyl [cytosol] → H+ [cytosol] + Undecaprenyl diphosphate galactose-rhamnose-mannose-abequose-acetyl [periplasm]. O-antigen unit (O5) translocase, no gene assigned.
- Undecaprenyl diphosphate galactose-rhamnose-mannose-abequose-acetyl [periplasm] → Undecaprenyl diphosphate galactose-rhamnose-mannose-abequose-acetyl [extracellular space]. O-antigen unit (O5) translocase, no gene assigned.
- H+ [periplasm] + Octadecanoate (n-C18:0) [periplasm] → H+ [cytosol] + Octadecanoate (n-C18:0) [cytosol]. Octadecanoate transport via proton symport, no gene assigned.
- H+ [extracellular space] + Phenylacetic acid [extracellular space] ⇌ H+ [cytosol] + Phenylacetic acid [cytosol]. PACt2r, no gene assigned.
- ATP [cytosol] + H2O [cytosol] + Phosphate [extracellular space] → ADP [cytosol] + H+ [cytosol] + 2 Phosphate [cytosol]. Phosphate transport via ABC system (EC 3.6.3.27), encoded by WP_008335417.1 or (WP_008335095.1 and WP_008335407.1 and WP_008335417.1 and WP_008336779.1).
- 3 Sodium [extracellular space] + Phosphate [extracellular space] → 3 Sodium [cytosol] + Phosphate [cytosol]. Phosphate transport in/out via three Na+ symporter, encoded by WP_008336739.1.
- H+ [extracellular space] + Sulfate [extracellular space] → H+ [cytosol] + Sulfate [cytosol]. Sulfate transport in via proton symport, encoded by WP_008340102.1.
- Sulfur [extracellular space] ⇌ Sulfur [cytosol]. Sulfur diffusion, spontaneous (no gene).
- ATP [cytosol] + H2O [cytosol] + Zinc [extracellular space] → ADP [cytosol] + H+ [cytosol] + Phosphate [cytosol] + Zinc [cytosol]. Zinc transport via ABC system (EC 3.6.3.5), encoded by WP_008335810.1 and WP_008336766.1 and WP_008340965.1.